ALDH2: predicted functional interactions
Reactome functional interaction network. Organism: Homo sapiens.

ALDH2 has a predicted functional interaction (classifier score) with ALDH1B1 (0.98), CS (0.88), FH (0.94), RPE (0.89).